RNA processing > RNA modification > N6-threonylcarbamoylation > mitochondrial tRNA threonylcarbamoyl transferase
Phyllostachys edulis, MapMan bin assignment (PLAZA 5.0)

Identifier: 16.5.2.3
Parent bin: RNA processing > RNA modification > N6-threonylcarbamoylation

Genes assigned to this bin (2):
- PH02Gene27551
- PH02Gene41687
